Organism: Levilactobacillus brevis LMT1-73, genome GCF_003813165.1 (Bacilli); 2 of 23 orthologous groups of one pathway present.

- AroE, Shikimate 5-dehydrogenase (COG0169; EC 1.1.1.25): EGU21_RS00115 (WP_039106063.1, 286 aa)
  shikimate + NADP(+) = 3-dehydroshikimate + NADPH + H(+)
- TrpF, Phosphoribosylanthranilate isomerase (COG0135; EC 5.3.1.24): EGU21_RS01265 (WP_123830881.1, 230 aa)
  N-(5-phospho-beta-D-ribosyl)anthranilate = 1-(2-carboxyphenylamino)-1-deoxy-D-ribulose 5-phosphate
Not found in this genome: AroGA (COG2876), AroG1 (COG0722), AroG2 (COG3200), AroB (COG0337), AroD (COG0710), AroQ (COG0757), AroK (COG0703), AroK2 (COG1685), AroA (COG0128), AroC (COG0082), PheA (COG1605), AroH (COG4401), PheA2 (COG0077), TyrA (COG0287), TrpE (COG0147), PabA (COG0512), TrpD (COG0547), TrpC (COG0134), TrpA (COG0159), TrpB (COG0133), TrpB2 (COG1350)

Pathway or system: Aromatic amino acid biosynthesis.
